Vesicle trafficking > post-Golgi trafficking > clathrin coated vesicle (CCV) machinery > TPLATE cargo co-adaptor complex > component TPLATE
Capsicum annuum, MapMan bin assignment (PLAZA 5.0)

Identifier: 22.3.1.7.1
Parent bin: Vesicle trafficking > post-Golgi trafficking > clathrin coated vesicle (CCV) machinery > TPLATE cargo co-adaptor complex

Genes assigned to this bin (1):
- CAN.G745.7
